RNA processing > RNA 5'-end capping > mRNA capping enzyme
Anthoceros agrestis, MapMan bin assignment (PLAZA 5.0)

Identifier: 16.1.1
Parent bin: RNA processing > RNA 5'-end capping

Genes assigned to this bin (2):
- AagrBONN_evm.TU.Sc2ySwM_228.2468
- AagrBONN_evm.TU.Sc2ySwM_117.2080
